TRNA-queuosine biosynthesis in Edaphobacillus lindanitolerans

Class: tRNA modification. Proteins placed by automatic annotation (unreviewed entries).

Member: preQ1 synthase (EC 1.7.1.13). Genes: queF (SAMN05428946_2274, A0A1U7PLS9)
  7-aminomethyl-7-carbaguanine + 2 NADP(+) = 7-cyano-7-carbaguanine + 2 NADPH + 3 H(+) [RHEA:13409]
Member: tRNA-guanosine(34) preQ1 transglycosylase (EC 2.4.2.29). Genes: tgt (SAMN05428946_1562, A0A1U7PQ81)
  7-aminomethyl-7-carbaguanine + guanosine(34) in tRNA = 7-aminomethyl-7-carbaguanosine(34) in tRNA + guanine [RHEA:24104]
Member: S-adenosylmethionine:tRNA ribosyltransferase-isomerase (EC 2.4.99.17). Genes: queA (SAMN05428946_1563, A0A1U7PQ69)
  7-aminomethyl-7-carbaguanosine(34) in tRNA + S-adenosyl-L-methionine = epoxyqueuosine(34) in tRNA + adenine + L-methionine + 2 H(+) [RHEA:32155]
